Bacteriochlorophyll biosynthesis in Sphingomonas kaistensis

Class: Porphyrin-containing compound metabolism. Proteins placed by automatic annotation (unreviewed entries).

Member: magnesium chelatase (EC 6.6.1.1). Genes: GGQ97_001362 (A0A7X5Y5Q1)
  protoporphyrin IX + Mg(2+) + ATP + H2O = Mg-protoporphyrin IX + ADP + phosphate + 3 H(+) [RHEA:13961]
Member: chlorophyllide a reductase (EC 1.3.7.15). Genes: GGQ97_001352 (A0A7X6BFN0)
  bacteriochlorophyllide a + 2 oxidized [2Fe-2S]-[ferredoxin] + ADP + phosphate = 3-acetyl-3-devinylchlorophyllide a + 2 reduced [2Fe-2S]-[ferredoxin] + ATP + H2O + H(+) [RHEA:48944]
  3-deacetyl-3-vinylbacteriochlorophyllide a + 2 oxidized [2Fe-2S]-[ferredoxin] + ADP + phosphate = chlorophyllide a + 2 reduced [2Fe-2S]-[ferredoxin] + ATP + H2O + H(+) [RHEA:37051]
  3-deacetyl-3-(1-hydroxyethyl)bacteriochlorophyllide a + 2 oxidized [2Fe-2S]-[ferredoxin] + ADP + phosphate = 3-devinyl-3-(1-hydroxyethyl)chlorophyllide a + 2 reduced [2Fe-2S]-[ferredoxin] + ATP + H2O + H(+) [RHEA:48948]
Other members. Genes: GGQ97_001353 (A0A7X5Y7Z3)
